One subsystem of EMBL GEMs Pseudoalteromonas phenolica KCTC 12086, a genome-scale metabolic model of Pseudoalteromonas phenolica KCTC 12086: 6 reactions and 3 genes.
The model file names no subsystems; reactions are grouped by the subsystem or pathway that their identifiers have in BiGG, VMH, KEGG or MetaCyc, so a group may be only a fragment of its pathway.

reaction | equation | compartment | EC | gene rule | PMID
Lysine oxygenase | L-Lysine + O2 => CO2 + H+ + H2O + 5-Aminopentanamide | cytosol | 1.13.12.2 | - | -
APENTAMAH | H2O + 5-Aminopentanamide => 5-Aminopentanoate + Ammonia | cytosol | 3.5.1.30 | - | -
5-aminopentanoate:2-oxoglutarate aminotransferase | 2-Oxoglutarate + 5-Aminopentanoate <=> L-Glutamate + 5-Oxopentanoate | cytosol | 2.6.1.48 | - | -
Glutarate-semialdehyde:NAD+ oxidoreductase | H2O + NAD+ + 5-Oxopentanoate => 2 H+ + NADH + Glutarate | cytosol | 1.2.1.20 | WP_058029451.1 or WP_058031044.1 | -
Glutaryl-CoA synthetase | ATP + CoA + Glutarate => ADP + Phosphate + Glutaryl-CoA | cytosol | 6.2.1.6 | WP_058029926.1 | -
Glutaryl-CoA dehydrogenase (citosol) | FAD + H+ + Glutaryl-CoA => Crotonoyl-CoA + CO2 + FADH2 | cytosol | 1.3.99.7 | - | -

Subsystem: Lysine metabolism